# Tryptophan metabolism - Corynebacterium bovis
KEGG pathway cbov00380
Organism: Corynebacterium bovis (Prokaryotes > Bacteria > Actinomycetota > Corynebacterium)
Projected from a reference pathway through KEGG orthologs, so not all of it need apply to this organism.
Only part of this genome's gene assignments is listed here.
Class: Metabolism > Amino acid metabolism

[Reactions]
3-Hydroxyanthranilate => Cinnavalininate. 2 3-Hydroxyanthranilate + 4 Oxygen <=> Cinnavalininate + 2 Superoxide + 2 Hydrogen peroxide + 2 H+ (R02670, EC 1.11.1.6). Catalysed by catalase: katA (CBOVI_01130).
2-Oxoadipate => Glutaryl-CoA. 2-Oxoadipate + CoA + NAD+ <=> Glutaryl-CoA + CO2 + NADH + H+ (R01933, EC 1.2.1.-). Catalysed by dihydrolipoyl dehydrogenase: lpd (CBOVI_01390).
Crotonoyl-CoA => (S)-3-Hydroxybutanoyl-CoA. (S)-3-Hydroxybutanoyl-CoA <=> Crotonoyl-CoA + H2O (R03026, EC 4.2.1.17). Catalysed by enoyl-CoA hydratase: echA8 (CBOVI_08400); 3-hydroxyacyl-CoA dehydrogenase / enoyl-CoA hydratase / 3-hydroxybutyryl-CoA epimerase: fadJ (CBOVI_09640).
(S)-3-Hydroxybutanoyl-CoA => Acetoacetyl-CoA. (S)-3-Hydroxybutanoyl-CoA + NAD+ <=> Acetoacetyl-CoA + NADH + H+ (R01975, EC 1.1.1.35). Catalysed by 3-hydroxyacyl-CoA dehydrogenase / enoyl-CoA hydratase / 3-hydroxybutyryl-CoA epimerase: fadJ.
Acetoacetyl-CoA => Acetyl-CoA. 2 Acetyl-CoA <=> CoA + Acetoacetyl-CoA (R00238, EC 2.3.1.9). Catalysed by acetyl-CoA C-acetyltransferase: CBOVI_03040, fadI (CBOVI_06310), fadA (CBOVI_09635).
Melatonin => 6-Hydroxymelatonin. Melatonin + [Reduced NADPH---hemoprotein reductase] + Oxygen <=> 6-Hydroxymelatonin + [Oxidized NADPH---hemoprotein reductase] + H2O (R03629, EC 1.14.14.1). Catalysed by cytochrome P450 / NADPH-cytochrome P450 reductase: CBOVI_09165.
